A KEGG organism pathway
Organism: Advenella alkanexedens (Prokaryotes > Bacteria > Betaproteobacteria > Advenella)
The steps and any description are KEGG's general ones. This genome's genes are matched to them by orthology.

Reactions:
3-Hydroxy-3-(4-methylpent-3-en-1-yl)glutaryl-CoA => 7-Methyl-3-oxo-6-octenoyl-CoA. 3-Hydroxy-3-(4-methylpent-3-en-1-yl)glutaryl-CoA <=> 7-Methyl-3-oxo-6-octenoyl-CoA + Acetate (R08090, EC 4.1.3.4). Catalysed by hydroxymethylglutaryl-CoA lyase: Q3V95_02820, Q3V95_12690.
7-Methyl-3-oxo-6-octenoyl-CoA => 5-Methylhex-4-enoyl-CoA. 7-Methyl-3-oxo-6-octenoyl-CoA + CoA <=> 5-Methylhex-4-enoyl-CoA + Acetyl-CoA (R08091, EC 2.3.1.16). Catalysed by acetyl-CoA acyltransferase: Q3V95_05850, Q3V95_08320.
(2E)-5-Methylhexa-2,4-dienoyl-CoA => 3-Hydroxy-5-methylhex-4-enoyl-CoA. (2E)-5-Methylhexa-2,4-dienoyl-CoA + H2O <=> 3-Hydroxy-5-methylhex-4-enoyl-CoA (R08093, EC 4.2.1.17). Catalysed by enoyl-CoA hydratase: Q3V95_02960; 3-hydroxyacyl-CoA dehydrogenase / enoyl-CoA hydratase / 3-hydroxybutyryl-CoA epimerase: Q3V95_11265.
3-Hydroxy-5-methylhex-4-enoyl-CoA => 5-Methyl-3-oxo-4-hexenoyl-CoA. 3-Hydroxy-5-methylhex-4-enoyl-CoA + NAD+ <=> 5-Methyl-3-oxo-4-hexenoyl-CoA + NADH + H+ (R08094, EC 1.1.1.35). Catalysed by 3-hydroxyacyl-CoA dehydrogenase / enoyl-CoA hydratase / 3-hydroxybutyryl-CoA epimerase: Q3V95_11265.
5-Methyl-3-oxo-4-hexenoyl-CoA => 3-Methylcrotonyl-CoA. 5-Methyl-3-oxo-4-hexenoyl-CoA + CoA <=> 3-Methylcrotonyl-CoA + Acetyl-CoA (R08095, EC 2.3.1.16). Catalysed by acetyl-CoA acyltransferase: Q3V95_05850, Q3V95_08320.
cis-2-Methyl-5-isopropylhexa-2,5-dienoyl-CoA => 3-Hydroxy-2,6-dimethyl-5-methylene-heptanoyl-CoA. cis-2-Methyl-5-isopropylhexa-2,5-dienoyl-CoA + H2O <=> 3-Hydroxy-2,6-dimethyl-5-methylene-heptanoyl-CoA (R06411, EC 4.2.1.17). Catalysed by enoyl-CoA hydratase: Q3V95_02960; 3-hydroxyacyl-CoA dehydrogenase / enoyl-CoA hydratase / 3-hydroxybutyryl-CoA epimerase: Q3V95_11265.
trans-2-Methyl-5-isopropylhexa-2,5-dienoyl-CoA => 3-Hydroxy-2,6-dimethyl-5-methylene-heptanoyl-CoA. trans-2-Methyl-5-isopropylhexa-2,5-dienoyl-CoA + H2O <=> 3-Hydroxy-2,6-dimethyl-5-methylene-heptanoyl-CoA (R06412, EC 4.2.1.17). Catalysed by enoyl-CoA hydratase: Q3V95_02960; 3-hydroxyacyl-CoA dehydrogenase / enoyl-CoA hydratase / 3-hydroxybutyryl-CoA epimerase: Q3V95_11265.

Name of this pathway: Pinene, camphor and geraniol degradation - Advenella alkanexedens
KEGG pathway aaln00907
Class: Metabolism > Metabolism of terpenoids and polyketides
